Chromatin organisation > post-translational histone modification > histone acetylation > NuA4 histone acetyltransferase complex
Hordeum vulgare, MapMan bin assignment (PLAZA 5.0)

Identifier: 12.3.1.1
Parent bin: Chromatin organisation > post-translational histone modification > histone acetylation
Child terms with annotated genes: Chromatin organisation > post-translational histone modification > histone acetylation > NuA4 histone acetyltransferase complex > Piccolo module (5); Chromatin organisation > post-translational histone modification > histone acetylation > NuA4 histone acetyltransferase complex > assembly platform (3); Chromatin organisation > post-translational histone modification > histone acetylation > NuA4 histone acetyltransferase complex > TINTIN module (2); Chromatin organisation > post-translational histone modification > histone acetylation > NuA4 histone acetyltransferase complex > helicase component RVB (3); Chromatin organisation > post-translational histone modification > histone acetylation > NuA4 histone acetyltransferase complex > module shared with NuA4/SWR1 complexes (4)

Chromatin organisation > post-translational histone modification > histone acetylation > NuA4 histone acetyltransferase complex > Piccolo module (5):
- Horvu_MOREX_2H01G194100
- Horvu_MOREX_4H01G461000
- Horvu_MOREX_5H01G298100
- Horvu_MOREX_5H01G562600
- Horvu_MOREX_6H01G418400

Chromatin organisation > post-translational histone modification > histone acetylation > NuA4 histone acetyltransferase complex > assembly platform (3):
Horvu_MOREX_1H01G615400, Horvu_MOREX_2H01G167200, Horvu_MOREX_3H01G299300

Chromatin organisation > post-translational histone modification > histone acetylation > NuA4 histone acetyltransferase complex > TINTIN module (2):
- Horvu_MOREX_1H01G496400
- Horvu_MOREX_2H01G042600

Chromatin organisation > post-translational histone modification > histone acetylation > NuA4 histone acetyltransferase complex > helicase component RVB (3):
Horvu_MOREX_1H01G548000, Horvu_MOREX_2H01G248100, Horvu_MOREX_4H01G042000

Chromatin organisation > post-translational histone modification > histone acetylation > NuA4 histone acetyltransferase complex > module shared with NuA4/SWR1 complexes (4):
Horvu_MOREX_1H01G515200, Horvu_MOREX_5H01G523100, Horvu_MOREX_6H01G217000, Horvu_MOREX_7H01G078900
